# Cma1
Organism: Mus musculus (translated from human by orthology)
Modification: cleavage
Protein name: Chymase

Substrates and sites (the sources may list a subunit or partner of the modifying enzyme):
- Edn1: Tyr83 [SIGNOR; PMID 9257865]
- Edn3: Tyr127 [SIGNOR; PMID 9257865]